Sphingolipid metabolism in Fonsecaea erecta

Class: Lipid metabolism. Proteins placed by automatic annotation (unreviewed entries).

Member: sphingolipid 4-desaturase (EC 1.14.19.17). Genes: AYL99_01056 (A0A178ZZ08)
  an N-acylsphinganine + 2 Fe(II)-[cytochrome b5] + O2 + 2 H(+) = an N-acylsphing-4-enine + 2 Fe(III)-[cytochrome b5] + 2 H2O [RHEA:46544]
Other members. Genes: AYL99_08497 (A0A178ZDA9), AYL99_01511 (A0A179A0I5)
